Path2Models BMID000000140805: Biosynthesis of type II polyketide products
Organism: Serratia proteamaculans (strain 568)
1 reaction and 6 genes.
The model assigns no subsystems; reactions are grouped by the KEGG pathway of their KEGG reaction, so a group may be only a fragment of its pathway. Arrows are two-way because the pipeline did not curate directions.

- 2 H(+) + NADH(2-) + flavin mononucleotide ⇌ FMNH2 + NAD(+) in the intracellular. FMNH2:NAD+ oxidoreductase (EC 1.5.1.-, 1.5.1.29, 1.5.1.39, 1.5.1.41, 1.5.1.42), encoded by Spro_0259 or Spro_1739 or MetaCyc_GI55_1211_MONOMER or MetaCyc_GI55_1940_MONOMER or MetaCyc_GI55_4395_MONOMER or MetaCyc_GI55_4778_MONOMER. KEGG R05705.

Genes: Spro_0259, Spro_1739, MetaCyc_GI55_1211_MONOMER, MetaCyc_GI55_1940_MONOMER, MetaCyc_GI55_4395_MONOMER, MetaCyc_GI55_4778_MONOMER